# Pentose phosphate pathway - Thalassomonas haliotis
KEGG pathway that00030
Organism: Thalassomonas haliotis (Prokaryotes > Bacteria > other Gammaproteobacteria > Thalassomonas)
Projected from a reference pathway through KEGG orthologs, so not all of it need apply to this organism.
Class: Metabolism > Carbohydrate metabolism

The pentose phosphate pathway is a process of glucose turnover that produces NADPH as reducing equivalents and pentoses as essential parts of nucleotides. There are two different phases in the pathway. One is irreversible oxidative phase in which glucose-6P is converted to ribulose-5P by oxidative decarboxylation, and NADPH is generated. The other is reversible non-oxidative phase in which phosphorylated sugars are interconverted to generate xylulose-5P, ribulose-5P, and ribose-5P. Phosphoribosyl pyrophosphate (PRPP) formed from ribose-5P is an activated compound used in the biosynthesis of histidine and purine/pyrimidine nucleotides. This pathway map also shows the Entner-Doudoroff pathway where 6-P-gluconate is dehydrated and then cleaved into pyruvate and glyceraldehyde-3P.

## Pentose phosphate pathway (Pentose phosphate cycle) (module M00004, complete in this genome)
1) beta-D-Glucose 6-phosphate => D-Glucono-1,5-lactone 6-phosphate. beta-D-Glucose 6-phosphate + NADP+ <=> D-Glucono-1,5-lactone 6-phosphate + NADPH + H+ (R02736, EC 1.1.1.363, 1.1.1.49). Catalysed by glucose-6-phosphate 1-dehydrogenase: zwf (H3N35_15185). Alternatively: beta-D-Glucose 6-phosphate + NAD+ <=> D-Glucono-1,5-lactone 6-phosphate + NADH + H+ (R10907, EC 1.1.1.363). Catalysed by glucose-6-phosphate 1-dehydrogenase: zwf.
2) D-Glucono-1,5-lactone 6-phosphate => 6-Phospho-D-gluconate. D-Glucono-1,5-lactone 6-phosphate + H2O <=> 6-Phospho-D-gluconate (R02035, EC 3.1.1.31). Catalysed by 6-phosphogluconolactonase: pgl (H3N35_15180).
3) 6-Phospho-D-gluconate => D-Ribulose 5-phosphate. 6-Phospho-D-gluconate + NADP+ <=> D-Ribulose 5-phosphate + CO2 + NADPH + H+ (R01528, EC 1.1.1.44). Catalysed by 6-phosphogluconate dehydrogenase: gndA (H3N35_15155). Alternatively: 6-Phospho-D-gluconate + NAD+ <=> D-Ribulose 5-phosphate + CO2 + NADH + H+ (R10221, EC 1.1.1.343). Catalysed by 6-phosphogluconate dehydrogenase: gndA.
4) D-Ribulose 5-phosphate <=> D-Xylulose 5-phosphate (R01529, EC 5.1.3.1). Catalysed by ribulose-phosphate 3-epimerase: rpe (H3N35_03205).
5) From the product of step 3: D-Ribulose 5-phosphate <=> D-Ribose 5-phosphate. D-Ribose 5-phosphate <=> D-Ribulose 5-phosphate (R01056, EC 5.3.1.6). Catalysed by ribose 5-phosphate isomerase A: rpiA (H3N35_07610).
6) D-Ribose 5-phosphate + D-Xylulose 5-phosphate <=> Sedoheptulose 7-phosphate + D-Glyceraldehyde 3-phosphate. Sedoheptulose 7-phosphate + D-Glyceraldehyde 3-phosphate <=> D-Ribose 5-phosphate + D-Xylulose 5-phosphate (R01641, EC 2.2.1.1). Catalysed by transketolase: tkt (H3N35_07020).
7) Sedoheptulose 7-phosphate + D-Glyceraldehyde 3-phosphate <=> D-Erythrose 4-phosphate + D-Fructose 6-phosphate (R08575, EC 2.2.1.2). Catalysed by transaldolase: tal (H3N35_04710).
8) D-Erythrose 4-phosphate + D-Xylulose 5-phosphate <=> D-Fructose 6-phosphate + D-Glyceraldehyde 3-phosphate. D-Fructose 6-phosphate + D-Glyceraldehyde 3-phosphate <=> D-Erythrose 4-phosphate + D-Xylulose 5-phosphate (R01067, EC 2.2.1.1). Catalysed by transketolase: tkt.
9) D-Fructose 6-phosphate <=> alpha-D-Glucose 6-phosphate. alpha-D-Glucose 6-phosphate <=> D-Fructose 6-phosphate (R13199, EC 5.3.1.9). Catalysed by glucose-6-phosphate isomerase: pgi (H3N35_07635), pgi (H3N35_17955), pgi (H3N35_22965), pgi (H3N35_24630), pgi (H3N35_25040).
10) alpha-D-Glucose 6-phosphate <=> beta-D-Glucose 6-phosphate (R02739, EC 5.3.1.9). Catalysed by glucose-6-phosphate isomerase: pgi.

## Entner-Doudoroff pathway, glucose-6P => glyceraldehyde-3P + pyruvate (module M00008, complete in this genome)
1) beta-D-Glucose 6-phosphate => D-Glucono-1,5-lactone 6-phosphate. Reaction R02736 (zwf), as in step 1 of module M00004.
2) D-Glucono-1,5-lactone 6-phosphate => 6-Phospho-D-gluconate. Reaction R02035 (pgl), as in step 2 of module M00004.
3) 6-Phospho-D-gluconate => 2-Dehydro-3-deoxy-6-phospho-D-gluconate. 6-Phospho-D-gluconate <=> 2-Dehydro-3-deoxy-6-phospho-D-gluconate + H2O (R02036, EC 4.2.1.12). Catalysed by phosphogluconate dehydratase: H3N35_15175.
4) 2-Dehydro-3-deoxy-6-phospho-D-gluconate <=> D-Glyceraldehyde 3-phosphate + Pyruvate (R05605, EC 4.1.2.14). Catalysed by 2-dehydro-3-deoxyphosphogluconate aldolase / (4S)-4-hydroxy-2-oxoglutarate aldolase: H3N35_15165.

## Formaldehyde assimilation, ribulose monophosphate pathway (module M00345, partly present)
1) D-Ribulose 5-phosphate + Formaldehyde <=> D-arabino-Hex-3-ulose 6-phosphate. Reaction R05338. No gene is listed for this step.
2) D-arabino-Hex-3-ulose 6-phosphate <=> D-Fructose 6-phosphate. Reaction R05339. No gene is listed for this step.
3) D-Fructose 6-phosphate => D-Fructose 1,6-bisphosphate. ATP + D-Fructose 6-phosphate <=> ADP + D-Fructose 1,6-bisphosphate (R00756, EC 2.7.1.11). Catalysed by 6-phosphofructokinase 1: H3N35_15205.
4) D-Fructose 1,6-bisphosphate <=> D-Glyceraldehyde 3-phosphate. D-Fructose 1,6-bisphosphate <=> Glycerone phosphate + D-Glyceraldehyde 3-phosphate (R01068, EC 4.1.2.13). Catalysed by fructose-bisphosphate aldolase, class I: H3N35_07005; fructose-bisphosphate aldolase, class II: H3N35_07000.

## Further reactions
* D-Ribose 5-phosphate <=> 5-Phospho-alpha-D-ribose 1-diphosphate. ATP + D-Ribose 5-phosphate <=> AMP + 5-Phospho-alpha-D-ribose 1-diphosphate (R01049, EC 2.7.6.1). Catalysed by ribose-phosphate pyrophosphokinase: H3N35_19360, H3N35_19670.
* D-Fructose 1,6-bisphosphate => D-Fructose 6-phosphate. D-Fructose 1,6-bisphosphate + H2O <=> D-Fructose 6-phosphate + Orthophosphate (R00762, EC 3.1.3.11). Catalysed by fructose-1,6-bisphosphatase I: H3N35_23015.
* alpha-D-Glucose 6-phosphate <=> beta-D-Fructose 6-phosphate (R02740, EC 5.3.1.9). Catalysed by glucose-6-phosphate isomerase: pgi.
* D-Ribose <=> D-Ribose 5-phosphate. ATP + D-Ribose <=> ADP + D-Ribose 5-phosphate (R01051, EC 2.7.1.15). Catalysed by ribokinase: H3N35_16120.
* alpha-D-Ribose 1-phosphate <=> D-Ribose 5-phosphate (R01057, EC 5.4.2.2, 5.4.2.7). Catalysed by phosphoglucomutase: H3N35_09825; phosphopentomutase: H3N35_11715.
* 2-Deoxy-D-ribose 1-phosphate <=> 2-Deoxy-D-ribose 5-phosphate (R02749, EC 5.4.2.7). Catalysed by phosphopentomutase: H3N35_11715.
* 2-Deoxy-D-ribose 5-phosphate <=> D-Glyceraldehyde 3-phosphate. 2-Deoxy-D-ribose 5-phosphate <=> D-Glyceraldehyde 3-phosphate + Acetaldehyde (R01066, EC 4.1.2.4). Catalysed by deoxyribose-phosphate aldolase: deoC (H3N35_11675).
* Deoxyribose <=> 2-Deoxy-D-ribose 5-phosphate. 2-Deoxy-D-ribose 5-phosphate + ADP <=> Deoxyribose + ATP (R02750, EC 2.7.1.15). Catalysed by ribokinase: H3N35_16120.

## Modules complete in this genome
* Pentose phosphate pathway (Pentose phosphate cycle) (M00004)
* PRPP biosynthesis, ribose-5P => PRPP (M00005)
* Pentose phosphate pathway, oxidative phase, glucose-6P => ribulose-5P (M00006)
* Pentose phosphate pathway, non-oxidative phase, fructose-6P => ribose-5P (M00007)
* Entner-Doudoroff pathway, glucose-6P => glyceraldehyde-3P + pyruvate (M00008)
